Peptidoglycan biosynthesis in Exiguobacterium artemiae 255-15

Class: Cell wall biogenesis. Proteins placed by automatic annotation (unreviewed entries).

Member: D-alanine--D-alanine ligase (EC 6.3.2.4). Genes: ddl (Exig_1814, B1YI39)
  2 D-alanine + ATP = D-alanyl-D-alanine + ADP + phosphate + H(+) [RHEA:11224]
Member: UDP-N-acetylglucosamine 1-carboxyvinyltransferase (EC 2.5.1.7). Genes: murA (Exig_2729, B1YEK9), murA (Exig_2673, B1YMR1)
  phosphoenolpyruvate + UDP-N-acetyl-alpha-D-glucosamine = UDP-N-acetyl-3-O-(1-carboxyvinyl)-alpha-D-glucosamine + phosphate [RHEA:18681]
Member: UDP-N-acetylmuramoyl-tripeptide--D-alanyl-D-alanine ligase (EC 6.3.2.10). Genes: murF (Exig_1964, B1YIU0)
  D-alanyl-D-alanine + UDP-N-acetyl-alpha-D-muramoyl-L-alanyl-gamma-D-glutamyl-meso-2,6-diaminopimelate + ATP = UDP-N-acetyl-alpha-D-muramoyl-L-alanyl-gamma-D-glutamyl-meso-2,6-diaminopimeloyl-D-alanyl-D-alanine + ADP + phosphate + H(+) [RHEA:28374]
Member: phospho-N-acetylmuramoyl-pentapeptide-transferase (EC 2.7.8.13). Genes: mraY (Exig_1963, B1YIT9)
  UDP-N-acetyl-alpha-D-muramoyl-L-alanyl-gamma-D-glutamyl-meso-2,6-diaminopimeloyl-D-alanyl-D-alanine + di-trans,octa-cis-undecaprenyl phosphate = di-trans,octa-cis-undecaprenyl diphospho-N-acetyl-alpha-D-muramoyl-L-alanyl-D-glutamyl-meso-2,6-diaminopimeloyl-D-alanyl-D-alanine + UMP [RHEA:28386]
Other members. Genes: Exig_0012 (B1YGC3), murE (Exig_1830, B1YI55), murE (Exig_2176, B1YJZ0)
